Organism: Populus trichocarpa
Source: PlantRegMap
Method: promoter motif matches that lie in conserved elements or pass the FunTFBS conservation filter

Targets with a functional binding site (FunTFBS) (35):
Potri.001G090000, Potri.001G301100, Potri.001G361800, Potri.002G116900, Potri.002G145500, Potri.002G146600, Potri.002G170100, Potri.002G170200, Potri.003G043900, Potri.003G091000, Potri.003G101800, Potri.003G133700, Potri.003G173900, Potri.005G011100, Potri.005G049400, Potri.005G049500, Potri.005G082600, Potri.005G097400, Potri.006G026400, Potri.006G039600, Potri.006G142200, Potri.006G166500, Potri.007G130300, Potri.008G162600, Potri.008G223100,
Potri.009G076700, Potri.010G100200, Potri.010G168900, Potri.013G067100, Potri.014G098900, Potri.014G137100, Potri.015G027500, Potri.018G067800, Potri.018G142200, Potri.T105700

Targets with a motif in a conserved element (54):
Potri.001G002000, Potri.001G006400, Potri.001G048200, Potri.001G079200, Potri.001G099800, Potri.001G159200, Potri.001G169100, Potri.001G244500, Potri.001G333800, Potri.001G413900, Potri.001G461300, Potri.003G113000, Potri.003G131300, Potri.003G138900, Potri.003G141500, Potri.003G158700, Potri.003G164800, Potri.003G190800, Potri.003G222700, Potri.004G166000, Potri.004G209400, Potri.005G087900, Potri.005G157800, Potri.005G225400, Potri.006G056300,
Potri.006G083300, Potri.006G209400, Potri.006G276000, Potri.006G276100, Potri.007G077200, Potri.008G167700, Potri.009G016200, Potri.009G039700, Potri.009G057100, Potri.011G100300, Potri.011G153300, Potri.012G000800, Potri.012G060300, Potri.012G091900, Potri.013G104700, Potri.013G124400, Potri.013G132700, Potri.013G135800, Potri.013G154400, Potri.014G012700, Potri.015G027100, Potri.016G000300, Potri.016G036800, Potri.016G111200, Potri.017G017500,
Potri.018G015200, Potri.019G091900, Potri.T066500, Potri.T143900

Regulon: Potri.001G066900 targets
